Organism: Aspergillus sydowii CBS 593.65. Proteins placed by automatic annotation (unreviewed entries).

Member: tetrahydrofolate synthase (EC 6.3.2.17). Genes: ASPSYDRAFT_49764 (A0A1L9T5C4), ASPSYDRAFT_30725 (A0A1L9TKE5)
  (6S)-5,6,7,8-tetrahydrofolyl-(gamma-L-Glu)(n) + L-glutamate + ATP = (6S)-5,6,7,8-tetrahydrofolyl-(gamma-L-Glu)(n+1) + ADP + phosphate + H(+) [RHEA:10580]
Member: dihydrofolate synthase (EC 6.3.2.12). Genes: ASPSYDRAFT_51228 (A0A1L9T0Y7)
  7,8-dihydropteroate + L-glutamate + ATP = 7,8-dihydrofolate + ADP + phosphate + H(+) [RHEA:23584]

Pathway: tetrahydrofolylpolyglutamate biosynthesis (cofactor biosynthesis) in Aspergillus sydowii CBS 593.65.
